A KEGG organism pathway
Organism: Hymenobacter canadensis (Prokaryotes > Bacteria > Bacteroidota > Hymenobacter)
Genes are placed on KEGG's reference pathway by orthology. The organism may not use every step.

Reactions
* 2-Oxo-3-hydroxy-4-phosphobutanoate <=> O-Phospho-4-hydroxy-L-threonine. O-Phospho-4-hydroxy-L-threonine + 2-Oxoglutarate <=> 2-Oxo-3-hydroxy-4-phosphobutanoate + L-Glutamate (R05085, EC 2.6.1.52). Catalysed by phosphoserine aminotransferase: O3303_02915.
* 3-Amino-2-oxopropyl phosphate => Pyridoxine phosphate. 3-Amino-2-oxopropyl phosphate + 1-Deoxy-D-xylulose 5-phosphate <=> Pyridoxine phosphate + Orthophosphate + 2 H2O (R05838, EC 2.6.99.2). Catalysed by pyridoxine 5-phosphate synthase: O3303_17190.
* Pyridoxine phosphate => Pyridoxal phosphate. Pyridoxine phosphate + Oxygen <=> Hydrogen peroxide + Pyridoxal phosphate (R00278, EC 1.4.3.5). Catalysed by pyridoxamine 5'-phosphate oxidase: pdxH (O3303_05880).
* O-Phospho-4-hydroxy-L-threonine => 4-Hydroxy-L-threonine. O-Phospho-4-hydroxy-L-threonine + H2O <=> 4-Hydroxy-L-threonine + Orthophosphate (R05086, EC 4.2.3.1). Catalysed by threonine synthase: thrC (O3303_14685), O3303_18860.
* Pyridoxine <=> Pyridoxal. Pyridoxine + NADP+ <=> Pyridoxal + NADPH + H+ (R01708, EC 1.1.1.65). Catalysed by pyridoxine 4-dehydrogenase: O3303_04785.
* Pyridoxine <=> Pyridoxal. Pyridoxine + Oxygen <=> Pyridoxal + Hydrogen peroxide (R01711, EC 1.4.3.5). Catalysed by pyridoxamine 5'-phosphate oxidase: pdxH.
* Pyridoxamine phosphate => Pyridoxal phosphate. Pyridoxamine phosphate + H2O + Oxygen <=> Pyridoxal phosphate + Ammonia + Hydrogen peroxide (R00277, EC 1.4.3.5). Catalysed by pyridoxamine 5'-phosphate oxidase: pdxH.
* Pyridoxamine <=> Pyridoxal. Pyridoxamine + H2O + Oxygen <=> Pyridoxal + Ammonia + Hydrogen peroxide (R01710, EC 1.4.3.5). Catalysed by pyridoxamine 5'-phosphate oxidase: pdxH.

The pathway described above: Vitamin B6 metabolism - Hymenobacter canadensis
KEGG pathway hcw00750
Class: Metabolism > Metabolism of cofactors and vitamins
